Pathway: Carbapenem biosynthesis - Sphingopyxis macrogoltabida 203
KEGG pathway smaz00332
Organism: Sphingopyxis macrogoltabida 203 (Prokaryotes > Bacteria > Alphaproteobacteria > Sphingopyxis)
Projected from a reference pathway through KEGG orthologs, so not all of it need apply to this organism.
Class: Metabolism > Biosynthesis of other secondary metabolites

[Reactions]
- L-Glutamate => L-Glutamyl 5-phosphate. ATP + L-Glutamate <=> ADP + L-Glutamyl 5-phosphate (R00239, EC 2.7.2.11). Catalysed by glutamate 5-kinase: LH19_01425.
- L-Glutamyl 5-phosphate => L-Glutamate 5-semialdehyde. L-Glutamate 5-semialdehyde + Orthophosphate + NADP+ <=> L-Glutamyl 5-phosphate + NADPH + H+ (R03313, EC 1.2.1.41). Catalysed by glutamate-5-semialdehyde dehydrogenase: proA (LH19_19745).
